EMBL GEMs Pustulibacterium marinum CGMCC 1 12333: Cofactor and Prosthetic Group Biosynthesis
Organism: Pustulibacterium marinum CGMCC 1 12333
100 reactions and 89 genes.
The model file names no subsystems; reactions are grouped by the subsystem or pathway that their identifiers have in BiGG, VMH, KEGG or MetaCyc, so a group may be only a fragment of its pathway.

1. 4-amino-4-deoxychorismate synthase, EC 2.6.1.85
   Chorismate + L-Glutamine => 4-amino-4-deoxychorismate + L-Glutamate  (cytosol)
   Genes: WP_093023637.1 or (WP_093023637.1 and WP_093025629.1)

2. 4-aminobenzoate synthase, EC 4.1.3.38
   4-amino-4-deoxychorismate => 4-Aminobenzoate + H+ + Pyruvate  (cytosol)
   Genes: WP_093023599.1 or WP_093023637.1

3. Dihydropteroate synthase, EC 2.5.1.15
   4-Aminobenzoate + 6-hydroxymethyl-dihydropterin pyrophosphate => Dihydropteroate + Diphosphate  (cytosol)
   Genes: WP_093023352.1

4. Dihydrofolate synthase, EC 6.3.2.17
   ATP + Dihydropteroate + L-Glutamate => ADP + 7,8-Dihydrofolate + H+ + Phosphate  (cytosol)
   Genes: WP_093022860.1

5. Dihydrofolate reductase, EC 1.5.1.3
   7,8-Dihydrofolate + H+ + NADPH <=> NADP+ + 5,6,7,8-Tetrahydrofolate  (cytosol)
   Genes: WP_093024827.1

6. 1-deoxy-D-xylulose 5-phosphate synthase, EC 2.2.1.7
   Glyceraldehyde 3-phosphate + H+ + Pyruvate => CO2 + 1-deoxy-D-xylulose 5-phosphate  (cytosol)
   Genes: WP_093022225.1

7. Pyridoxine 5'-phosphate synthase
   1-deoxy-D-xylulose 5-phosphate + NAD+ + O-Phospho-4-hydroxy-L-threonine => CO2 + H+ + 2 H2O + NADH + Pyridoxine 5'-phosphate + Phosphate  (cytosol)
   Genes: WP_093021794.1 or (WP_093021794.1 and WP_093024850.1)

8. Pyridoxine 5'-phosphate oxidase, EC 1.4.3.5
   O2 + Pyridoxine 5'-phosphate => Hydrogen peroxide + Pyridoxal 5'-phosphate  (cytosol)
   Genes: WP_093024271.1

9. D-alanine transaminase
   D-Alanine + Pyridoxal 5'-phosphate => Pyridoxamine 5'-phosphate + Pyruvate  (cytosol)
   Genes: WP_093025007.1

10. Hypothetical enyme, EC 3.1.3.74
   H2O + Pyridoxamine 5'-phosphate => Phosphate + Pyridoxamine  (cytosol)
   Genes: WP_093026405.1

11. Pyridoxamine 5'-phosphate oxidase, EC 1.4.3.5
   H2O + O2 + Pyridoxamine 5'-phosphate => Hydrogen peroxide + Ammonium + Pyridoxal 5'-phosphate  (cytosol)
   Genes: WP_093024271.1

12. Alanine transaminase
   L-Alanine + Pyridoxal 5'-phosphate => Pyridoxamine 5'-phosphate + Pyruvate  (cytosol)
   Genes: WP_093025007.1

13. Pyridoxal 5-phosphate phosphatase, EC 3.1.3.74
   H2O + Pyridoxal 5'-phosphate => Phosphate + Pyridoxal  (cytosol)
   Genes: WP_093023250.1 or WP_093026405.1

14. Pyridoxal kinase, EC 2.7.1.35
   ATP + Pyridoxal => ADP + H+ + Pyridoxal 5'-phosphate  (cytosol)

15. Pyridoxine 5-phosphate phosphatase, EC 3.1.3.74
   H2O + Pyridoxine 5'-phosphate => Phosphate + Pyridoxine  (cytosol)
   Genes: WP_093026405.1

16. Thiazole phosphate synthesis
   ATP + Dehydroglycine + 1-deoxy-D-xylulose 5-phosphate + H+ + IscS with bound sulfur + NADPH => 4-Methyl-5-(2-phosphoethyl)-thiazole + AMP + CO2 + 2 H2O + IscS sulfur acceptor protein + NADP+ + Diphosphate  (cytosol)

17. Thiamine-phosphate diphosphorylase, EC 2.5.1.3
   2-Methyl-4-amino-5-hydroxymethylpyrimidine diphosphate + 4-Methyl-5-(2-phosphoethyl)-thiazole + H+ => Diphosphate + Thiamin monophosphate  (cytosol)
   Genes: WP_093023212.1 or WP_093023215.1 or WP_093024519.1 or WP_093024520.1

18. Thiamine-phosphate kinase, EC 2.7.4.16
   ATP + Thiamin monophosphate => ADP + Thiamine diphosphate  (cytosol)
   Genes: WP_093025355.1

19. ISC Cysteine desulfuration
   L-Cysteine + IscS sulfur acceptor protein => L-Alanine + IscS with bound sulfur  (cytosol)
   Genes: WP_093023244.1 or WP_093026447.1

20. Glutamyl-tRNA synthetase, EC 6.1.1.24
   ATP + L-Glutamate + TRNA (Glu) => AMP + L-Glutamyl-tRNA(Glu) + Diphosphate  (cytosol)
   Genes: WP_093021446.1

21. Glutamyl-tRNA reductase, EC 1.2.1.70
   L-Glutamyl-tRNA(Glu) + H+ + NADPH => L-Glutamate 1-semialdehyde + NADP+ + TRNA (Glu)  (cytosol)
   Genes: WP_093021289.1

22. Glutamate-1-semialdehyde aminotransferase, EC 5.4.3.8
   L-Glutamate 1-semialdehyde <=> 5-Amino-4-oxopentanoate  (cytosol)
   Genes: WP_093022810.1

23. Porphobilinogen synthase, EC 4.2.1.24
   2 5-Amino-4-oxopentanoate => H+ + 2 H2O + Porphobilinogen  (cytosol)
   Genes: WP_093021323.1

24. Hydroxymethylbilane synthase, EC 4.3.1.8
   H2O + 4 Porphobilinogen => Hydroxymethylbilane + 4 Ammonium  (cytosol)
   Genes: WP_093021292.1

25. Uroporphyrinogen-III synthase, EC 4.2.1.75
   Hydroxymethylbilane => H2O + Uroporphyrinogen III  (cytosol)
   Genes: WP_093024796.1

26. Uroporphyrinogen methyltransferase, EC 2.1.1.107
   2 S-Adenosyl-L-methionine + Uroporphyrinogen III => 2 S-Adenosyl-L-homocysteine + Dihydrosirohydrochlorin + H+  (cytosol)
   Genes: WP_093024796.1

27. Sirohydrochlorin dehydrogenase (NAD), EC 1.3.1.76
   Dihydrosirohydrochlorin + NAD+ => H+ + NADH + Sirohydrochlorin  (cytosol)
   Genes: WP_093024796.1

28. Sirohydrochlorin ferrochelatase, EC 4.99.1.4
   Fe2+ + Sirohydrochlorin => 3 H+ + Siroheme  (cytosol)
   Genes: WP_093024796.1

29. Uroporphyrinogen decarboxylase (uroporphyrinogen III), EC 4.1.1.37
   4 H+ + Uroporphyrinogen III => 4 CO2 + Coproporphyrinogen III  (cytosol)
   Genes: WP_093021304.1

30. Coproporphyrinogen oxidase (O2 required), EC 1.3.3.3
   Coproporphyrinogen III + 2 H+ + O2 => 2 CO2 + 2 H2O + Protoporphyrinogen IX  (cytosol)
   Genes: WP_093021314.1 or WP_093025953.1

31. Protoporphyrinogen oxidase (aerobic), EC 1.3.3.4
   1.5 O2 + Protoporphyrinogen IX => 3 H2O + Protoporphyrin  (cytosol)
   Genes: WP_093021274.1 or WP_093025788.1 or WP_093026283.1

32. Ferrochelatase, EC 4.99.1.1
   Fe2+ + Protoporphyrin => 2 H+ + Protoheme  (cytosol)
   Genes: WP_093021279.1

33. Protoporphyrinogen oxidase (anaerobic), EC 1.3.3.4
   3 Fumarate + Protoporphyrinogen IX => Protoporphyrin + 3 Succinate  (cytosol)
   Genes: WP_093025788.1

34. Oxygen Independent coproporphyrinogen-III oxidase, EC 1.3.99.22
   2 S-Adenosyl-L-methionine + Coproporphyrinogen III => 2 CO2 + 2 5'-Deoxyadenosine + 2 L-Methionine + Protoporphyrinogen IX  (cytosol)
   Genes: WP_093023076.1

35. 5'-deoxyadenosine nuclosidase
   5'-Deoxyadenosine + H2O => 5'-deoxyribose + Adenine  (cytosol)

36. O-Phospho-4-hydroxy-L-threonine:2-oxoglutarate aminotransferase, EC 2.6.1.52
   L-Glutamate + 2-Oxo-3-hydroxy-4-phosphobutanoate <=> 2-Oxoglutarate + O-Phospho-4-hydroxy-L-threonine  (cytosol)

37. 4-Hydroxy-L-threonine synthase, EC 4.2.3.1
   H2O + O-Phospho-4-hydroxy-L-threonine => 4-Hydroxy-L-threonine + Phosphate  (cytosol)
   Genes: WP_093024207.1

38. 4-Hydroxy-L-threonine kinase, EC 2.7.1
   4-Hydroxy-L-threonine + ATP => ADP + H+ + O-Phospho-4-hydroxy-L-threonine  (cytosol)

39. 4-amino-2-methyl-5-phosphomethylpyrimidine synthetase
   5-amino-1-(5-phospho-D-ribosyl)imidazole + H2O => 4-Amino-2-methyl-5-phosphomethylpyrimidine + 2 Formate + 4 H+  (cytosol)
   Genes: WP_093024521.1

40. Phosphomethylpyrimidine kinase, EC 2.7.4.7
   4-Amino-2-methyl-5-phosphomethylpyrimidine + ATP => 2-Methyl-4-amino-5-hydroxymethylpyrimidine diphosphate + ADP  (cytosol)
   Genes: WP_093023212.1

41. 2-Methyl-4-amino-5-hydroxymethylpyrimidine diphosphatase
   2-Methyl-4-amino-5-hydroxymethylpyrimidine diphosphate + H2O => 4-Amino-2-methyl-5-phosphomethylpyrimidine + H+ + Phosphate  (cytosol)
   Genes: WP_093023250.1

42. 4-amino-2-methyl-5-phosphomethylpyrimidine synthetase
   5-amino-1-(5-phospho-D-ribosyl)imidazole + H2O + NAD+ => 4-Amino-2-methyl-5-phosphomethylpyrimidine + 2 Formate + 3 H+ + NADH  (cytosol)
   Genes: WP_093024521.1

43. Aspartate 1-decarboxylase, EC 4.1.1.15
   L-Aspartate + H+ => Beta-Alanine + CO2  (cytosol)
   Genes: WP_093023168.1 or WP_093025383.1

44. Pantothenate synthase, EC 6.3.2.1
   Beta-Alanine + ATP + (R)-Pantoate => AMP + H+ + (R)-Pantothenate + Diphosphate  (cytosol)
   Genes: WP_093025382.1

45. Pantothenate kinase, EC 2.7.1.33
   ATP + (R)-Pantothenate => D-4'-Phosphopantothenate + ADP + H+  (cytosol)
   Genes: WP_093021902.1 or WP_093025183.1

46. Phosphopantothenate-cysteine ligase, EC 6.3.2.5
   D-4'-Phosphopantothenate + CTP + L-Cysteine => N-((R)-4-Phosphopantothenoyl)-L-cysteine + CMP + H+ + Diphosphate  (cytosol)
   Genes: WP_093026293.1

47. Phosphopantothenoylcysteine decarboxylase, EC 4.1.1.36
   N-((R)-4-Phosphopantothenoyl)-L-cysteine + H+ => CO2 + Pantetheine 4'-phosphate  (cytosol)
   Genes: WP_093026293.1

48. Pantetheine-phosphate adenylyltransferase, EC 2.7.7.3
   ATP + H+ + Pantetheine 4'-phosphate => Dephospho-CoA + Diphosphate  (cytosol)
   Genes: WP_093025606.1

49. Dephospho-CoA kinase, EC 2.7.1.24
   ATP + Dephospho-CoA => ADP + CoA + H+  (cytosol)
   Genes: WP_093026301.1

50. L-aspartate oxidase, EC 1.4.3.16
   L-Aspartate + O2 => H+ + Hydrogen peroxide + Iminoaspartate  (cytosol)

51. Quinolinate synthase, EC 2.5.1.72
   Dihydroxyacetone phosphate + Iminoaspartate => 2 H2O + Phosphate + Quinolinate  (cytosol)
   Genes: WP_093022556.1

52. Nicotinate-nucleotide diphosphorylase (carboxylating), EC 2.4.2.19
   2 H+ + 5-Phospho-alpha-D-ribose 1-diphosphate + Quinolinate => CO2 + Nicotinate D-ribonucleotide + Diphosphate  (cytosol)
   Genes: WP_093023883.1

53. 3,4-Dihydroxy-2-butanone-4-phosphate synthase, EC 4.1.99.12
   D-Ribulose 5-phosphate => 3,4-dihydroxy-2-butanone 4-phosphate + Formate + H+  (cytosol)
   Genes: WP_093026357.1

54. Riboflavin synthase, EC 2.5.1.78
   4-(1-D-Ribitylamino)-5-aminouracil + 3,4-dihydroxy-2-butanone 4-phosphate => 6,7-Dimethyl-8-(1-D-ribityl)lumazine + 2 H2O + Phosphate  (cytosol)
   Genes: WP_093021791.1 or WP_093025156.1 or (WP_093021791.1 and WP_093025156.1)

55. Riboflavin synthase, EC 2.5.1.9
   2 6,7-Dimethyl-8-(1-D-ribityl)lumazine => 4-(1-D-Ribitylamino)-5-aminouracil + Riboflavin  (cytosol)
   Genes: WP_093025156.1 or (WP_093021791.1 and WP_093025156.1)

56. Flavin reductase, EC 1.5.1.41
   H+ + NADPH + Riboflavin => NADP+ + Reduced riboflavin  (cytosol)
   Genes: WP_093025631.1

57. Flavin reductase (NAD), EC 1.5.1.41
   H+ + NADH + Riboflavin => NAD+ + Reduced riboflavin  (cytosol)
   Genes: WP_093025631.1

58. Riboflavin kinase, EC 2.7.1.26
   ATP + Riboflavin => ADP + FMN + H+  (cytosol)
   Genes: WP_093026008.1

59. FMN adenylyltransferase, EC 2.7.7.2
   ATP + FMN + H+ => FAD + Diphosphate  (cytosol)
   Genes: WP_093026008.1

60. FMN reductase, EC 1.5.1.42
   FMN + H+ + NADH => Reduced FMN + NAD+  (cytosol)
   Genes: WP_093023452.1

61. Erythrose 4-phosphate dehydrogenase, EC 1.2.1.72
   D-Erythrose 4-phosphate + H2O + NAD+ <=> 4-Phospho-D-erythronate + 2 H+ + NADH  (cytosol)
   Genes: WP_093025586.1 or WP_093025770.1

62. Erythronate 4-phosphate (4per) dehydrogenase, EC 1.1.1.290
   4-Phospho-D-erythronate + NAD+ <=> H+ + NADH + 2-Oxo-3-hydroxy-4-phosphobutanoate  (cytosol)
   Genes: WP_093026001.1

63. GDP diphosphokinase, EC 2.7.6.5
   ATP + GDP => AMP + H+ + Guanosine 3',5'-bis(diphosphate)  (cytosol)
   Genes: WP_093024401.1

64. Guanosine-3',5'-bis(diphosphate) 3'-diphosphatase, EC 3.1.7.2
   H2O + Guanosine 3',5'-bis(diphosphate) => GDP + Diphosphate  (cytosol)
   Genes: WP_093026276.1

65. Glutathione oxidoreductase, EC 1.8.1.7
   Oxidized glutathione + H+ + NADPH <=> 2 Reduced glutathione + NADP+  (cytosol)
   Genes: WP_093025985.1

66. GTP cyclohydrolase I, EC 3.5.4.16
   GTP + H2O => 2-Amino-4-hydroxy-6-(erythro-1,2,3-trihydroxypropyl)dihydropteridine triphosphate + Formate + H+  (cytosol)
   Genes: WP_093023705.1

67. Dihydroneopterin triphosphate pyrophosphatase, EC 3.6.1.67
   2-Amino-4-hydroxy-6-(erythro-1,2,3-trihydroxypropyl)dihydropteridine triphosphate + H2O => Dihydroneopterin monophosphate + H+ + Diphosphate  (cytosol)
   Genes: WP_093023200.1 or WP_093025582.1 or WP_093026604.1

68. Dihydroneopterin monophosphate dephosphorylase, EC 3.6.1.-
   Dihydroneopterin monophosphate + H2O => Dihydroneopterin + Phosphate  (cytosol)
   Genes: WP_093023200.1 or WP_093025582.1 or WP_093026604.1

69. Dihydroneopterin aldolase reversible, EC 4.1.2.25
   Dihydroneopterin <=> 6-hydroxymethyl dihydropterin + Glycolaldehyde  (cytosol)
   Genes: WP_093021425.1 or WP_093025012.1

70. 6-hydroxymethyl-dihydropterin pyrophosphokinase, EC 2.7.6.3
   6-hydroxymethyl dihydropterin + ATP => 6-hydroxymethyl-dihydropterin pyrophosphate + AMP + H+  (cytosol)

71. GTP cyclohydrolase II (25drapp), EC 3.5.4.25
   GTP + 3 H2O => 2,5-Diamino-6-(ribosylamino)-4-(3H)-pyrimidinone 5'-phosphate + Formate + 2 H+ + Diphosphate  (cytosol)
   Genes: WP_093026357.1

72. Diaminohydroxyphosphoribosylaminopryrimidine deaminase (25drapp), EC 3.5.4.26
   2,5-Diamino-6-(ribosylamino)-4-(3H)-pyrimidinone 5'-phosphate + H+ + H2O => 5-Amino-6-(5'-phosphoribosylamino)uracil + Ammonium  (cytosol)
   Genes: WP_093026323.1

73. 5-amino-6-(5-phosphoribosylamino)uracil reductase, EC 1.1.1.193
   5-Amino-6-(5'-phosphoribosylamino)uracil + H+ + NADPH => 5-Amino-6-(5'-phosphoribitylamino)uracil + NADP+  (cytosol)
   Genes: WP_093026323.1 or (WP_093021791.1 and WP_093025156.1)

74. Pyrimidine phosphatase, EC 3.1.3.-
   5-Amino-6-(5'-phosphoribitylamino)uracil + H2O => 4-(1-D-Ribitylamino)-5-aminouracil + Phosphate  (cytosol)
   Genes: WP_093021791.1 and WP_093025156.1

75. GTP diphosphokinase, EC 2.7.6.5
   ATP + GTP => AMP + Guanosine 3'-diphosphate 5'-triphosphate + H+  (cytosol)
   Genes: WP_093024401.1

76. Guanosine 3'-diphosphate 5'-triphosphate 3'-diphosphatase, EC 3.1.7.2
   Guanosine 3'-diphosphate 5'-triphosphate + H2O => GTP + Diphosphate  (cytosol)
   Genes: WP_093026276.1

77. Hydroxyethylthiazole kinase, EC 2.7.1.50
   4-Methyl-5-(2-hydroxyethyl)-thiazole + ATP => 4-Methyl-5-(2-phosphoethyl)-thiazole + ADP + H+  (cytosol)
   Genes: WP_093023217.1

78. Hydroxymethylpyrimidine kinase (ATP), EC 2.7.1.49
   4-Amino-5-hydroxymethyl-2-methylpyrimidine + ATP => 4-Amino-2-methyl-5-phosphomethylpyrimidine + ADP + H+  (cytosol)
   Genes: WP_093023212.1

79. Isochorismate synthase, EC 5.4.4.2
   Chorismate <=> Isochorismate  (cytosol)
   Genes: WP_093023777.1

80. Isopentenyl-diphosphate D-isomerase, EC 5.3.3.2
   Isopentenyl diphosphate <=> Dimethylallyl diphosphate  (cytosol)
   Genes: WP_093026374.1 or WP_093026538.1

81. Dimethylallyltranstransferase, EC 2.5.1.1
   Dimethylallyl diphosphate + Isopentenyl diphosphate => Geranyl diphosphate + Diphosphate  (cytosol)
   Genes: WP_093024763.1 or WP_093025966.1

82. Geranyltranstransferase, EC 2.5.1.10
   Geranyl diphosphate + Isopentenyl diphosphate => Farnesyl diphosphate + Diphosphate  (cytosol)
   Genes: WP_093023755.1 or WP_093024763.1 or WP_093025966.1

83. Octaprenyl pyrophosphate synthase, EC 2.5.1.90
   Farnesyl diphosphate + 5 Isopentenyl diphosphate => All-trans-Octaprenyl diphosphate + 5 Diphosphate  (cytosol)
   Genes: WP_093024763.1

84. 1,4-dihydroxy-2-naphthoate octaprenyltransferase
   1,4-Dihydroxy-2-naphthoate + All-trans-Octaprenyl diphosphate => 2-Demethylmenaquinone 8 + CO2 + H+ + Diphosphate  (cytosol)
   Genes: WP_093024576.1

85. 1,4-dihydroxy-2-naphthoate octaprenyltransferase, EC 2.5.1.74
   1,4-Dihydroxy-2-naphthoate + H+ + All-trans-Octaprenyl diphosphate => 2-Demethylmenaquinol 8 + CO2 + Diphosphate  (cytosol)
   Genes: WP_093024576.1

86. S-adenosylmethione:2-demthylmenaquinole methyltransferase (menaquinone 8), EC 2.1.1.163
   2-Demethylmenaquinol 8 + S-Adenosyl-L-methionine => S-Adenosyl-L-homocysteine + H+ + Menaquinol 8  (cytosol)
   Genes: WP_093024455.1

87. Undecaprenyl diphosphate synthase, EC 2.5.1, 2.5.1.31, 2.5.1.
   Farnesyl diphosphate + 8 Isopentenyl diphosphate => 8 Diphosphate + Undecaprenyl diphosphate  (cytosol)
   Genes: WP_093024854.1

88. 3-methyl-2-oxobutanoate hydroxymethyltransferase, EC 2.1.2.11
   3-Methyl-2-oxobutanoate + H2O + 5,10-Methylenetetrahydrofolate => 2-Dehydropantoate + 5,6,7,8-Tetrahydrofolate  (cytosol)
   Genes: WP_093024297.1

89. 2-dehydropantoate 2-reductase, EC 1.1.1.169
   2-Dehydropantoate + H+ + NADPH => NADP+ + (R)-Pantoate  (cytosol)
   Genes: WP_093022254.1 or WP_093023660.1

90. NAD diphosphatase, EC 3.6.1.9
   H2O + NAD+ => AMP + 2 H+ + NMN  (cytosol)
   Genes: WP_093026284.1

91. Nicotinamide-nucleotide adenylyltransferase, EC 2.7.7.18
   ATP + H+ + NMN => NAD+ + Diphosphate  (cytosol)
   Genes: WP_093022144.1 or WP_093026011.1

92. NAD kinase, EC 2.7.1.23
   ATP + NAD+ => ADP + H+ + NADP+  (cytosol)
   Genes: WP_093024852.1

93. NAD synthase (nh3), EC 6.3.1.5
   ATP + Deamino-NAD+ + Ammonium => AMP + H+ + NAD+ + Diphosphate  (cytosol)
   Genes: WP_093024758.1

94. Nicotinamidase, EC 3.5.1.19
   H2O + Nicotinamide => Nicotinate + Ammonium  (cytosol)
   Genes: WP_093022587.1

95. Nicotinic acid mononucleotide pyrophosphorylase, EC 6.3.4.21
   ATP + H2O + Nicotinate + 5-Phospho-alpha-D-ribose 1-diphosphate => ADP + Nicotinate D-ribonucleotide + Phosphate + Diphosphate  (cytosol)
   Genes: WP_093022590.1

96. Ribosylnicotinamide kinase, EC 2.7.1.22
   ATP + N Ribosylnicotinamide C11H15N2O5 => ADP + H+ + NMN  (cytosol)
   Genes: WP_093022144.1

97. O-succinylbenzoate-CoA synthase, EC 4.2.1.113
   2-Succinyl-6-hydroxy-2,4-cyclohexadiene-1-carboxylate => H2O + O-Succinylbenzoate  (cytosol)
   Genes: WP_093024573.1

98. O-succinylbenzoate-CoA ligase, EC 6.2.1.26
   ATP + CoA + O-Succinylbenzoate => AMP + Diphosphate + O-Succinylbenzoyl-CoA  (cytosol)
   Genes: WP_093024571.1

99. Naphthoate synthase, EC 4.1.3.36
   O-Succinylbenzoyl-CoA => CoA + 1,4-Dihydroxy-2-naphthoate  (cytosol)
   Genes: WP_093024577.1

100. Tyrosine lyase, EC 4.1.99.19
   S-Adenosyl-L-methionine + NADPH + L-Tyrosine => P-Cresol + 5'-Deoxyadenosine + Dehydroglycine + H+ + L-Methionine + NADP+  (cytosol)
   Genes: WP_093024518.1